Receptor: Adra2a
Organism: Rattus norvegicus
Protein name: Alpha-2A adrenergic receptor

Ligands in cell-cell communication lists:
App (Amyloid-beta precursor protein): listed by ConnectomeDB2025; inferred from the human pair; PMID 28646018